EMBL GEMs Legionella quinlivanii CDC 1442 AUS E: Pyrimidine metabolism
Organism: Legionella quinlivanii CDC 1442 AUS E
4 reactions and 3 genes.
The model file names no subsystems; reactions are grouped by the subsystem or pathway that their identifiers have in BiGG, VMH, KEGG or MetaCyc, so a group may be only a fragment of its pathway.

1. DCTP deaminase (DCTPD2), EC 3.5.4.13
   CTP + H+ + H2O -> Ammonium + UTP  (cytosol)
   Genes: WP_058507148.1

2. Nucleoside-triphosphatase (UTP) (NTP7), EC 3.6.1.5
   H2O + UTP -> H+ + Phosphate + UDP  (cytosol)
   Genes: WP_058509021.1

3. ITP:cytidine 5'-phosphotransferase (ITCY), EC 2.7.1.48
   Cytidine + ITP -> CMP + H+ + IDP  (cytosol)
   Genes: WP_083499188.1

4. Uridine kinase (ITP:Uridine) (URIK3), EC 2.7.1.48
   ITP + Uridine -> H+ + IDP + UMP  (cytosol)
   Genes: WP_083499188.1

Genes: WP_058507148.1, WP_083499188.1, WP_058509021.1